Glycolysis in Crucibulum laeve

Class: Carbohydrate degradation. Proteins placed by automatic annotation (unreviewed entries).

Sub-pathway: D-glyceraldehyde 3-phosphate and glycerone phosphate from D-glucose
Step 1 of 4: hexokinase (EC 2.7.1.1). Genes: BDQ12DRAFT_693963 (A0A5C3LEJ3)
  a D-hexose + ATP = a D-hexose 6-phosphate + ADP + H(+) [RHEA:22740]
  D-fructose + ATP = D-fructose 6-phosphate + ADP + H(+) [RHEA:16125]
Step 2 of 4: glucose-6-phosphate isomerase (EC 5.3.1.9). Genes: pgi (BDQ12DRAFT_727801, A0A5C3LM68)
  alpha-D-glucose 6-phosphate = beta-D-fructose 6-phosphate [RHEA:11816]
Step 3 of 4: 6-phosphofructokinase (EC 2.7.1.11). Genes: BDQ12DRAFT_628226 (A0A5C3M4U0)
  beta-D-fructose 6-phosphate + ATP = beta-D-fructose 1,6-bisphosphate + ADP + H(+) [RHEA:16109]
Step 4 of 4: fructose-bisphosphate aldolase (EC 4.1.2.13). Genes: BDQ12DRAFT_651420 (A0A5C3M0Y2), BDQ12DRAFT_688691 (A0A5C3M211), BDQ12DRAFT_678368 (A0A5C3MAQ7)
  beta-D-fructose 1,6-bisphosphate = D-glyceraldehyde 3-phosphate + dihydroxyacetone phosphate [RHEA:14729]

Sub-pathway: D-glyceraldehyde 3-phosphate from glycerone phosphate
Step 1 of 1: triose-phosphate isomerase (EC 5.3.1.1). Genes: BDQ12DRAFT_687115 (A0A5C3LUL1)
  D-glyceraldehyde 3-phosphate = dihydroxyacetone phosphate [RHEA:18585]

Sub-pathway: pyruvate from D-glyceraldehyde 3-phosphate
Step 1 of 5: glyceraldehyde-3-phosphate dehydrogenase (phosphorylating) (EC 1.2.1.12); glyceraldehyde-3-phosphate dehydrogenase (NAD(P)(+)) (phosphorylating) (EC 1.2.1.59). Genes: BDQ12DRAFT_654190 (A0A5C3LTR5), BDQ12DRAFT_686514 (A0A5C3LVW3)
  D-glyceraldehyde 3-phosphate + phosphate + NAD(+) = (2R)-3-phospho-glyceroyl phosphate + NADH + H(+) [RHEA:10300]
Step 3 of 5: phosphoglycerate mutase (2,3-diphosphoglycerate-dependent) (EC 5.4.2.11); phosphoglycerate mutase (2,3-diphosphoglycerate-independent) (EC 5.4.2.12). Genes: BDQ12DRAFT_634693 (A0A5C3LTW2)
  (2R)-2-phosphoglycerate = (2R)-3-phosphoglycerate [RHEA:15901]
Step 4 of 5: phosphopyruvate hydratase (EC 4.2.1.11). Genes: BDQ12DRAFT_677570 (A0A5C3M9V3)
  (2R)-2-phosphoglycerate = phosphoenolpyruvate + H2O [RHEA:10164]
Step 5 of 5: pyruvate kinase (EC 2.7.1.40). Genes: BDQ12DRAFT_630964 (A0A5C3LZC1), BDQ12DRAFT_679187 (A0A5C3M745)
  pyruvate + ATP = phosphoenolpyruvate + ADP + H(+) [RHEA:18157]

Not placed at a step:
Other members. Genes: BDQ12DRAFT_710367 (A0A5C3M9G9), BDQ12DRAFT_695554 (A0A5C3MDN7), BDQ12DRAFT_601253 (A0A5C3MHM0)
